Organism: Bartonella koehlerae C-29. Proteins placed by automatic annotation (unreviewed entries).

Sub-pathway: CoA from (R)-pantothenate
Step 1 of 5: pantothenate kinase (EC 2.7.1.33). Genes: coaA (O9A_00498, A0A067W6V8)
  (R)-pantothenate + ATP = (R)-4'-phosphopantothenate + ADP + H(+) [RHEA:16373]
Step 3 of 5: phosphopantothenoylcysteine decarboxylase (EC 4.1.1.36); phosphopantothenate--cysteine ligase (CTP) (EC 6.3.2.5). Genes: coaBC (O9A_00329, A0A067W8J0)
  N-[(R)-4-phosphopantothenoyl]-L-cysteine + H(+) = (R)-4'-phosphopantetheine + CO2 [RHEA:16793]
  (R)-4'-phosphopantothenate + L-cysteine + CTP = N-[(R)-4-phosphopantothenoyl]-L-cysteine + CMP + diphosphate + H(+) [RHEA:19397]
Step 4 of 5: pantetheine-phosphate adenylyltransferase (EC 2.7.7.3). Genes: coaD (O9A_01123, A0A067W4A0)
  (R)-4'-phosphopantetheine + ATP + H(+) = 3'-dephospho-CoA + diphosphate [RHEA:19801]
Step 5 of 5: dephospho-CoA kinase (EC 2.7.1.24). Genes: coaE (O9A_00292, A0A067WJI0)
  3'-dephospho-CoA + ATP = ADP + CoA + H(+) [RHEA:18245]

Pathway: coenzyme A biosynthesis (cofactor biosynthesis) in Bartonella koehlerae C-29.
